Organism: Drosophila melanogaster

Inferred computationally, by protein orthology, from the curated human pathway; names of forms and residue numbers follow that pathway's proteins.

Steps, following the curated links (steps without a link are placed after those that make their inputs):

Reaction 1: AAK1 phosphorylates AP-2 mu subunit at T156
ATP [cytosol] + PI(4,5)P2:AP-2:clathrin:FCHO1,2:ITSNs:EPS15:REPS1:SGIP1:NECAPs:AAK1 [plasma membrane] => PI(4,5)P2:p-T156 AP-2:clathrin:FCHO1,2:ITSNs:EPS15:REPS1:SGIP1:NECAPs:AAK1 [plasma membrane] + ADP [cytosol]
Catalyst: PI(4,5)P2:AP-2:clathrin:FCHO1,2:ITSNs:EPS15:REPS1:SGIP1:NECAPs:AAK1 [plasma membrane], protein serine/threonine kinase activity (EC 2.7.11.-)
Where:
  PI(4,5)P2:AP-2:clathrin:FCHO1,2:ITSNs:EPS15:REPS1:SGIP1:NECAPs:AAK1 = complex of Clathrin Triskelion, NECAPs, Ghost homologue of AAK1, AP-2 Complex, PI(4,5)P2:AP-2:clathrin:FCHO1,2:ITSNs:EPS15:REPS1:SGIP1
  Clathrin Triskelion = complex of 3 Clc, 3 Chc(2-1675)
  NECAPs = any of NECAP1 (CG9132), NECAP2 (CG9132)
  AP-2 Complex = complex of AP-1-2beta(1-937), AP-2alpha(1-939), AP2M1 (AP-2mu), AP-2sigma
  PI(4,5)P2:AP-2:clathrin:FCHO1,2:ITSNs:EPS15:REPS1:SGIP1 = complex of PI(4,5)P2:AP-2:clathrin, Ghost homologue of SGIP1, Dap160(1-1721), FCHO1,2 dimer, Eps-15(1-896), Reps(1-796)
  PI(4,5)P2:AP-2:clathrin = complex of PIP2, Clathrin Triskelion, 2 AP-2 Complex
  PIP2 = 1-phosphatidyl-1D-myo-inositol 4,5-bisphosphate(5-)
  FCHO1,2 dimer = any of FCHO1 dimer, FCHO2 dimer
  FCHO1 dimer = complex of 2 Sgip1 (CG8176)(1-889)
  FCHO2 dimer = complex of 2 Sgip1 (CG8176)(1-810)
  PI(4,5)P2:p-T156 AP-2:clathrin:FCHO1,2:ITSNs:EPS15:REPS1:SGIP1:NECAPs:AAK1 = complex of PIP2, 2 Clathrin Triskelion, NECAPs, Ghost homologue of SGIP1, FCHO1,2 dimer, Dap160(1-1721), Ghost homologue of AAK1, Eps-15(1-896), 3 p-T156 AP-2 Complex, Reps(1-796)
  p-T156 AP-2 Complex = complex of p-T156 AP2M1 (AP-2mu), AP-1-2beta(1-937), AP-2alpha(1-939), AP-2sigma
  p-T156 AP2M1 (AP-2mu): with O-phospho-L-threonine at 156
References, PMID: 11877457, 11877461, 11516654, 14617351, 17494869
Next: step 2

Reaction 2: CLASP proteins and cargo are recruited to the nascent clathrin-coated pit
CLASP proteins:cargo + PI(4,5)P2:p-T156 AP-2:clathrin:FCHO1,2:ITSNs:EPS15:REPS1:SGIP1:NECAPs:AAK1 => PI(4,5)P2:p-T156 AP-2:clathrin:FCHO1,2:ITSNs:EPS15:REPS1:SGIP1:NECAPs:AAK1:CLASP proteins:cargo
Compartment: plasma membrane
Where:
  CLASP proteins:cargo = any of AGFG1:VAMP7, AP-2:cargo, ARRB:ARRB-binding GPCRs, EPS15,EPN1,EPN2:ubiquitinated cargo, PICALM:VAMP2,3,8, STON2,1:SYT dimers
  AGFG1:VAMP7 = complex of VAMP7, drongo
  AP-2:cargo = complex of AP-2 cargo, AP-2 Complex
  AP-2 cargo = any of AP-2 YXXPhi cargo, nebu(1-477)
  AP-2 YXXPhi cargo = any of KIAA0319 dimer, Lerp, rgn, VAChT, Homologues of PolyUb-CFTR
  KIAA0319 dimer = complex of 2 Dmel\CG7565
  Homologues of PolyUb-CFTR = any of PolyUb-CFTR (Mrp5), PolyUb-CFTR (l(2)03659), Dme_CG9270 {ubiquitinylated lysine}, CG17338 (CG31793) {ubiquitinylated lysine}, PolyUb-CFTR (rdog), Dmel\CG11898 {ubiquitinylated lysine}, PolyUb-CFTR (Mrp4), CG17338 (CG31792) {ubiquitinylated lysine}, Dme_CG7627 {ubiquitinylated lysine}, Dmel\CG10505 {ubiquitinylated lysine}
  PolyUb-CFTR (Mrp5): with ubiquitinylated lysine
  PolyUb-CFTR (l(2)03659): with ubiquitinylated lysine
  PolyUb-CFTR (rdog): with ubiquitinylated lysine
  PolyUb-CFTR (Mrp4): with ubiquitinylated lysine
  ARRB:ARRB-binding GPCRs = complex of ARRB-binding GPCRs, ARRB
  ARRB-binding GPCRs = any of Homologues of CHRM2, pS-ADRB2:Catecholamine
  Homologues of CHRM2 = any of mAChR-A(1-466), mAChR-B(1-466)
  pS-ADRB2:Catecholamine = complex of ADR, NAd, Homologues of pS-ADRB2
  ADR, NAd = any of ADR, NAd
  ADR = (R)-adrenaline(1+)
  NAd = (R)-noradrenaline(1+)
  Homologues of pS-ADRB2 = any of phospho-Octbeta3R, phospho-Octbeta2R, phospho-Dmel\CG12290, phospho-Octbeta1R
  phospho-Octbeta3R: with O-phospho-L-serine
  phospho-Octbeta2R: with O-phospho-L-serine
  phospho-Dmel\CG12290: with O-phospho-L-serine
  phospho-Octbeta1R: with O-phospho-L-serine
  ARRB = any of Homologues of ARRB1, krz(1-409)
  Homologues of ARRB1 = any of Arr1, Arr2, krz(1-418), ARRB1 (CG32683)
  EPS15,EPN1,EPN2:ubiquitinated cargo = complex of EPS15,EPN1,EPN2, ubiquitinated cargo
  EPS15,EPN1,EPN2 = any of Eps-15(1-896), lqf
  ubiquitinated cargo = any of EGF-like ligands:Ub-p-6Y-EGFR:p-Y371-CBL:GRB2:REPS2, EGF-like ligands:p-6Y-EGFR:p-Y371-CBL:GRB2:CIN85:Endophilin:Epsin:EPS15L1:p-EPS15:HGS:STAM:Clathrin
  EGF-like ligands:Ub-p-6Y-EGFR:p-Y371-CBL:GRB2:REPS2 = complex of EGF-like ligands:Ub-p-6Y-EGFR:p-Y371-CBL:GRB2, Reps(1-660)
  EGF-like ligands:Ub-p-6Y-EGFR:p-Y371-CBL:GRB2 = complex of 2 cue(971-1023), 2 ubiquitin, 2 p-6Y-EGFR (Egfr), 2 p-Y371-CBL:GRB2
  ubiquitin = any of UBI-P63E 12 (RpL40), Ubi-p5E(1-76), UBI-P63E 1, UBI-P63E 2, UBI-P63E 3, UBI-P63E 11 (RpS27A), RpS27A(77-152)
  p-6Y-EGFR (Egfr): with O4'-phospho-L-tyrosine at 1016, O4'-phospho-L-tyrosine at 1069, O4'-phospho-L-tyrosine at 1092, O4'-phospho-L-tyrosine at 1110, O4'-phospho-L-tyrosine at 1172, O4'-phospho-L-tyrosine at 1197
  p-Y371-CBL:GRB2 = complex of phospho-Cbl {O4'-phospho-L-tyrosine at 371}, drk(1-217)
  EGF-like ligands:p-6Y-EGFR:p-Y371-CBL:GRB2:CIN85:Endophilin:Epsin:EPS15L1:p-EPS15:HGS:STAM:Clathrin = complex of Eps-15(2-864), 2 cue(971-1023), Clathrin:AP-2 complex, p-Eps15:HGS:STAM, 2 p-6Y-EGFR (Egfr), CIN85:endophilin, 2 drk(1-217), 2 phospho-Cbl {O4'-phospho-L-tyrosine at 371}, lqf
  Clathrin:AP-2 complex = complex of AP-2 complex, Clathrin
  AP-2 complex = complex of AP-2sigma, AP2M1 (AP-2mu), AP-1-2beta(1-937), AP-2alpha(1-977)
  Clathrin = complex of 3 Clc, 3 Chc(2-1675)
  p-Eps15:HGS:STAM = complex of STAM, phospho-Eps-15, HGS (Hrs)
  phospho-Eps-15: with O4'-phospho-L-tyrosine at 849
  CIN85:endophilin = complex of SH3KBP1 tetramer, SH3GLs
  SH3KBP1 tetramer = complex of 4 cindr
  SH3GLs = any of SH3GL2 dimer, SH3GL1 dimer, SH3GL3 dimer
  SH3GL2 dimer = complex of 2 EndoA(1-352)
  SH3GL1 dimer = complex of 2 EndoA(1-368)
  SH3GL3 dimer = complex of 2 EndoA(1-347)
  PICALM:VAMP2,3,8 = complex of lap, VAMP2,3,8
  VAMP2,3,8 = any of Homologues of VAMP2, Syb(2-100), Homologues of VAMP8
  Homologues of VAMP2 = any of Syb(2-116), nSyb(2-116)
  Homologues of VAMP8 = any of Syb(1-100), nSyb(1-100)
  STON2,1:SYT dimers = complex of SYT dimers, stnB
  SYT dimers = any of SYT1 dimer, SYT2 dimer, SYT9 dimer, SYT11 dimer, SYT8 dimer
  SYT1 dimer = complex of 2 SYT1
  SYT2 dimer = complex of 2 Homologues of SYT2
  Homologues of SYT2 = any of Sytalpha(1-419), SYT2 (Syt1)
  SYT9 dimer = complex of 2 Sytbeta
  SYT11 dimer = complex of 2 Syt4
  SYT8 dimer = complex of 2 Homologues of SYT8
  Homologues of SYT8 = any of Sytalpha(1-387), SYT8 (Syt1)
  PI(4,5)P2:p-T156 AP-2:clathrin:FCHO1,2:ITSNs:EPS15:REPS1:SGIP1:NECAPs:AAK1:CLASP proteins:cargo = complex of CLASP proteins:cargo, PI(4,5)P2:p-T156 AP-2:clathrin:FCHO1,2:ITSNs:EPS15:REPS1:SGIP1:NECAPs:AAK1
References, PMID: 24186068, 16903783, 17018281, 19296720, 21779028, 23536704, 20231386, 16516836, 19696796, 19458185, 24789820, 21187331
Follows, from another pathway: AP-2 directly binds some endocytic cargo; Epsin family proteins bind ubiquitinated cargo; ARRB bind GPCRs; ARBB recruits GPCRs into clathrin-coated pits; AGFG1 binds VAMP7; STON2 binds SYT proteins; PICALM binds R-SNAREs
Next: step 3

Reaction 3: Clathrin recruits PIK3C2A
PI(4,5)P2:p-T156 AP-2:clathrin:FCHO1,2:ITSNs:EPS15:REPS1:SGIP1:NECAPs:AAK1:CLASP proteins:cargo [plasma membrane] + Pi3K68D(2-1686) [cytosol] => PI(4,5)P2:p-T156 AP-2:clathrin:FCHO1,2:ITSNs:EPS15:REPS1:SGIP1:NECAPs:AAK1:CLASP proteins:cargo:PIK3C2A [plasma membrane]
Where:
  PI(4,5)P2:p-T156 AP-2:clathrin:FCHO1,2:ITSNs:EPS15:REPS1:SGIP1:NECAPs:AAK1:CLASP proteins:cargo:PIK3C2A = complex of PI(4,5)P2:p-T156 AP-2:clathrin:FCHO1,2:ITSNs:EPS15:REPS1:SGIP1:NECAPs:AAK1:CLASP proteins:cargo, Pi3K68D(2-1686)
References, PMID: 24581490, 23823722, 16215232, 10766823, 11239472
Next: step 4, step 5

Reaction 4: F- and N- BAR domain proteins bind the clathrin-coated pit
TRIP10 dimer [cytosol] + AMPH:BIN1 [cytosol] + SNX9,18 [cytosol] + FNBP1L dimer [cytosol] + FNBP1 dimer [cytosol] + PI(4,5)P2:p-T156 AP-2:clathrin:FCHO1,2:ITSNs:EPS15:REPS1:SGIP1:NECAPs:AAK1:CLASP proteins:cargo:PIK3C2A [plasma membrane] + PACSIN dimers [cytosol] + SH3GLs [cytosol] => PI(4,5)P2:p-T156 AP-2:clathrin:ITSNs:EPS15:REPS1:SGIP1:NECAPs:AAK1:CLASP proteins:cargo:F-BAR proteins:BAR domain proteins [plasma membrane] + Pi3K68D(2-1686) [cytosol] + FCHO1,2 dimer [cytosol]
Positive regulators: PI(3,4)P2 [plasma membrane]
Where:
  TRIP10 dimer = complex of 2 Cip4(1-601)
  AMPH:BIN1 = complex of Amph(2-593), AMPH
  SNX9,18 = any of SNX9 (SH3PX1), SNX18 (SH3PX1)
  FNBP1L dimer = complex of 2 Cip4(1-605)
  FNBP1 dimer = complex of 2 Cip4(1-617)
  PACSIN dimers = any of PACSIN2 dimer, PACSIN1 dimer, PACSIN3 dimer
  PACSIN2 dimer = complex of 2 Synd(1-486)
  PACSIN1 dimer = complex of 2 Synd(1-444)
  PACSIN3 dimer = complex of 2 Synd(1-424)
  PI(4,5)P2:p-T156 AP-2:clathrin:ITSNs:EPS15:REPS1:SGIP1:NECAPs:AAK1:CLASP proteins:cargo:F-BAR proteins:BAR domain proteins = complex of TRIP10 dimer, AMPH:BIN1, PI(4,5)P2:ITSNs:EPS15:REPS1:clathrin:NECAPs:p-T156 AP-2:SGIP1:CLASP proteins:cargo, FNBP1L dimer, SNX9,18, FNBP1 dimer, PACSIN dimers, SH3GLs
  PI(4,5)P2:ITSNs:EPS15:REPS1:clathrin:NECAPs:p-T156 AP-2:SGIP1:CLASP proteins:cargo = complex of PIP2, 2 Clathrin Triskelion, CLASP proteins:cargo, NECAPs, Ghost homologue of SGIP1, Dap160(1-1721), Eps-15(1-896), Ghost homologue of AAK1, Reps(1-796), 3 p-T156 AP-2 Complex
  PI(3,4)P2 = 1-phosphatidyl-1D-myo-inositol 3,4-bisphosphate
References, PMID: 16326391, 16903783, 21779028, 12952949, 20448150, 12057195, 24581490, 17540576, 15703209, 15252009, 23823722, 21445324, 17512409, 18388313, 20946875, 15649145

Reaction 5: Clathrin-associated PIK3C2A phosphorylates PI(4)P to PI(3,4)P2
PI4P [plasma membrane] + ATP [cytosol] => PI(3,4)P2 [plasma membrane] + ADP [cytosol]
Catalyst: PI(4,5)P2:p-T156 AP-2:clathrin:FCHO1,2:ITSNs:EPS15:REPS1:SGIP1:NECAPs:AAK1:CLASP proteins:cargo:PIK3C2A [plasma membrane], 1-phosphatidylinositol-4-phosphate 3-kinase activity (active unit: Pi3K68D(2-1686)) (EC 2.7.1.154)
Where:
  PI4P = 1-phosphatidyl-1D-myo-inositol 4-phosphate
References, PMID: 24581490, 23823722, 16215232, 10766823, 11239472

Reaction 6: BAR domain proteins recruit dynamin
DNM:GTP [cytosol] + PI(4,5)P2:p-T156 AP-2:clathrin:ITSNs:EPS15:REPS1:SGIP1:NECAPs:AAK1:CLASP proteins:cargo:F-BAR proteins:BAR domain proteins:ARP2/3 complex:WASL:f-actin:HIP dimers [plasma membrane] => PI(4,5)P2:p-T156 AP-2:clathrin:ITSNs:EPS15:REPS1:SGIP1:NECAPs:AAK1:CLASP proteins:cargo:F-BAR proteins:BAR domain proteins:ARP2/3 complex:WASL:f-actin:HIP dimers:DNM:GTP [plasma membrane]
Where:
  DNM:GTP = complex of GTP, Dynamin
  Dynamin = any of DNM2 (shi), DNM1 (shi), DNM3 (shi)
  PI(4,5)P2:p-T156 AP-2:clathrin:ITSNs:EPS15:REPS1:SGIP1:NECAPs:AAK1:CLASP proteins:cargo:F-BAR proteins:BAR domain proteins:ARP2/3 complex:WASL:f-actin:HIP dimers = complex of f-actin, Ghost homologue of WASL,CTTN, PI(4,5)P2:p-T156 AP-2:clathrin:ITSNs:EPS15:REPS1:SGIP1:NECAPs:AAK1:CLASP proteins:cargo:F-BAR proteins:BAR domain proteins, HIP1 dimer, HIP1R dimer, ARP2/3 complex
  HIP1 dimer = complex of 2 HIP1
  HIP1R dimer = complex of 2 Hip1
  ARP2/3 complex = complex of ARPC2, ARPC5, Arpc3A, ACTR2:ATP, ACTR3:ATP, ARPC4, Arpc1(1-370)
  ACTR2:ATP = complex of ATP, ACTR2 (Arp2)
  ACTR3:ATP = complex of ATP, Arp3
  PI(4,5)P2:p-T156 AP-2:clathrin:ITSNs:EPS15:REPS1:SGIP1:NECAPs:AAK1:CLASP proteins:cargo:F-BAR proteins:BAR domain proteins:ARP2/3 complex:WASL:f-actin:HIP dimers:DNM:GTP = complex of DNM:GTP, PI(4,5)P2:p-T156 AP-2:clathrin:ITSNs:EPS15:REPS1:SGIP1:NECAPs:AAK1:CLASP proteins:cargo:F-BAR proteins:BAR domain proteins:ARP2/3 complex:WASL:f-actin:HIP dimers
References, PMID: 22233676, 23861397, 9736607, 23297414, 22505844, 20059951, 21779028, 15318165, 12952949, 20428113, 9092476, 23891661, 9635431, 24581490, 15703209, 21927000, 21445324, 23823722, 8552632, 21927001
Next: step 7

Reaction 7: Endophilins recruit synaptojanins to the clathrin-coated pit
SYNJs,OCRL [cytosol] + PI(4,5)P2:p-T156 AP-2:clathrin:ITSNs:EPS15:REPS1:SGIP1:NECAPs:AAK1:CLASP proteins:cargo:F-BAR proteins:BAR domain proteins:ARP2/3 complex:WASL:f-actin:HIP dimers:DNM:GTP [plasma membrane] => PI(4,5)P2:p-T156 AP-2:clathrin:ITSNs:EPS15:REPS1:SGIP1:NECAPs:AAK1:CLASP proteins:cargo:F-BAR proteins:BAR domain proteins:ARP2/3 complex:WASL:f-actin:HIP dimers:DNM:GTP:SYNJs [plasma membrane]
Where:
  SYNJs,OCRL = any of Synj, OCRL
  PI(4,5)P2:p-T156 AP-2:clathrin:ITSNs:EPS15:REPS1:SGIP1:NECAPs:AAK1:CLASP proteins:cargo:F-BAR proteins:BAR domain proteins:ARP2/3 complex:WASL:f-actin:HIP dimers:DNM:GTP:SYNJs = complex of SYNJs,OCRL, PI(4,5)P2:p-T156 AP-2:clathrin:ITSNs:EPS15:REPS1:SGIP1:NECAPs:AAK1:CLASP proteins:cargo:F-BAR proteins:BAR domain proteins:ARP2/3 complex:WASL:f-actin:HIP dimers:DNM:GTP
References, PMID: 14622579, 10542231, 21316588, 15260957, 21779028, 9428629, 11082044, 22099461, 19575674, 17158794, 17765681, 19536138, 10535736, 24581490, 21445324, 14622578, 21613550, 24966051, 25107275
Next: step 8

Reaction 8: SYNJ hydrolyze PI(4,5)P2 to PI(4)P
H2O [cytosol] + PI(4,5)P2:p-T156 AP-2:clathrin:ITSNs:EPS15:REPS1:SGIP1:NECAPs:AAK1:CLASP proteins:cargo:F-BAR proteins:BAR domain proteins:ARP2/3 complex:WASL:f-actin:HIP dimers:DNM:GTP:SYNJs [plasma membrane] => PI(4)P:p-T156 AP-2:clathrin:ITSNs:EPS15:REPS1:SGIP1:NECAPs:AAK1:CLASP proteins:cargo:F-BAR proteins:BAR domain proteins:ARP2/3 complex:WASL:f-actin:HIP dimers:DNM:GTP:SYNJs [plasma membrane] + Pi [cytosol]
Catalyst: PI(4,5)P2:p-T156 AP-2:clathrin:ITSNs:EPS15:REPS1:SGIP1:NECAPs:AAK1:CLASP proteins:cargo:F-BAR proteins:BAR domain proteins:ARP2/3 complex:WASL:f-actin:HIP dimers:DNM:GTP:SYNJs [plasma membrane], phosphatidylinositol-4,5-bisphosphate 5-phosphatase activity (active unit: SYNJs,OCRL) (EC 3.1.3.36)
Where:
  PI(4)P:p-T156 AP-2:clathrin:ITSNs:EPS15:REPS1:SGIP1:NECAPs:AAK1:CLASP proteins:cargo:F-BAR proteins:BAR domain proteins:ARP2/3 complex:WASL:f-actin:HIP dimers:DNM:GTP:SYNJs = complex of PI4P, 2 Clathrin Triskelion, f-actin, NECAPs, SYNJs,OCRL, HIP1 dimer, Ghost homologue of SGIP1, Dap160(1-1721), DNM:GTP, Ghost homologue of AAK1, PACSIN dimers, Reps(1-796), 3 p-T156 AP-2 Complex, SH3GLs, ARP2/3 complex, Ghost homologue of WASL,CTTN, TRIP10 dimer, CLASP proteins:cargo, AMPH:BIN1, FNBP1L dimer, SNX9,18, HIP1R dimer, FNBP1 dimer, Eps-15(1-896)
References, PMID: 20826345, 18093523, 10535736, 24581490, 21779028, 21613550
Next: step 9

Reaction 9: Dynamin-mediated GTP hydrolysis promotes vesicle scission
H2O [cytosol] + PI(4)P:p-T156 AP-2:clathrin:ITSNs:EPS15:REPS1:SGIP1:NECAPs:AAK1:CLASP proteins:cargo:F-BAR proteins:BAR domain proteins:ARP2/3 complex:WASL:f-actin:HIP dimers:DNM:GTP:SYNJs [plasma membrane] => PI(4)P:p-T156 AP-2:clathrin:ITSNs:EPS15:REPS1:SGIP1:NECAPs:AAK1:CLASP proteins:cargo:F-BAR proteins:BAR domain proteins:ARP2/3 complex:WASL:f-actin:HIP dimers:DNM:GDP:SYNJs [clathrin-coated endocytic vesicle membrane] + Pi [cytosol]
Catalyst: PI(4)P:p-T156 AP-2:clathrin:ITSNs:EPS15:REPS1:SGIP1:NECAPs:AAK1:CLASP proteins:cargo:F-BAR proteins:BAR domain proteins:ARP2/3 complex:WASL:f-actin:HIP dimers:DNM:GTP:SYNJs [plasma membrane], GTPase activity (active unit: Dynamin) (EC 3.6.5.-)
Where:
  PI(4)P:p-T156 AP-2:clathrin:ITSNs:EPS15:REPS1:SGIP1:NECAPs:AAK1:CLASP proteins:cargo:F-BAR proteins:BAR domain proteins:ARP2/3 complex:WASL:f-actin:HIP dimers:DNM:GDP:SYNJs = complex of 2 Clathrin Triskelion, f-actin, NECAPs, SYNJs,OCRL, HIP1 dimer, CLASP proteins:cargo, Ghost homologue of SGIP1, Dap160(1-1721), Ghost homologue of AAK1, PACSIN dimers, Reps(1-796), 3 p-T156 AP-2 Complex, SH3GLs, PI4P, ARP2/3 complex, Ghost homologue of WASL,CTTN, TRIP10 dimer, AMPH:BIN1, FNBP1L dimer, SNX9,18, HIP1R dimer, FNBP1 dimer, Eps-15(1-896), DNM:GDP
  DNM:GDP = complex of GDP, Dynamin
References, PMID: 21962517, 9635431, 24581490, 21927000, 10559861, 15318165, 21927001, 7877694, 20428113

Reaction 10: PIP5K1C phosphorylates PI(4)P to PI(4,5)P2
PI4P [plasma membrane] + ATP [cytosol] => PIP2 [plasma membrane] + ADP [cytosol]
Catalyst: Homologues of PIP5K1C [cytosol], 1-phosphatidylinositol-4-phosphate 5-kinase activity (active unit: Homologues of PIP5K1C) (EC 2.7.1.68)
Where:
  Homologues of PIP5K1C = any of PIP5K59B(1-668), sktl(1-668)
References, PMID: 16880396, 24581490, 16707488, 19287005, 17035995

Reaction 11: Initial binding of AP-2 and clathrin to PI(4,5)P2
PIP2 [plasma membrane] + Clathrin Triskelion [cytosol] + 2 AP-2 Complex [cytosol] => PI(4,5)P2:AP-2:clathrin [plasma membrane]
References, PMID: 15339664, 26403691, 1847920, 15916959, 19776351, 21779028, 22863004, 10559856, 20448150, 23891661, 21883765, 19296720, 19809571, 21445324, 19713939, 21613550

Reaction 12: RAB5 and GAPVD1 bind AP-2
PI(4)P:p-T156 AP-2:ITSNs:EPS15:REPS1:SGIP1:NECAPs:AAK1:CLASP proteins:cargo:F-BAR proteins:BAR domain proteins:ARP2/3 complex:WASL:f-actin:HIP dimers:DNM:GDP:SYNJs:auxilin + GGC-RAB5:GDP:GAPVD1 => PI(4)P:p-T156 AP-2:ITSNs:EPS15:REPS1:SGIP1:NECAPs:AAK1:CLASP proteins:cargo:F-BAR proteins:BAR domain proteins:ARP2/3 complex:WASL:f-actin:HIP dimers:DNM:GDP:SYNJs:auxilin
Compartment: clathrin-coated endocytic vesicle membrane
Where:
  PI(4)P:p-T156 AP-2:ITSNs:EPS15:REPS1:SGIP1:NECAPs:AAK1:CLASP proteins:cargo:F-BAR proteins:BAR domain proteins:ARP2/3 complex:WASL:f-actin:HIP dimers:DNM:GDP:SYNJs:auxilin = complex of f-actin, NECAPs, SYNJs,OCRL, HIP1 dimer, CLASP proteins:cargo, Ghost homologue of SGIP1, Dap160(1-1721), Ghost homologue of AAK1, PACSIN dimers, Reps(1-796), 3 p-T156 AP-2 Complex, SH3GLs, PI4P, ARP2/3 complex, Ghost homologue of WASL,CTTN, TRIP10 dimer, AMPH:BIN1, FNBP1L dimer, SNX9,18, HIP1R dimer, FNBP1 dimer, Eps-15(1-896), Ghost homologue of GAK,DNAJC6, DNM:GDP
  GGC-RAB5:GDP:GAPVD1 = complex of GGC-RAB5:GDP, GAPVD1
  GGC-RAB5:GDP = complex of GGC-RAB5, GDP
  GGC-RAB5 = any of GGC-RAB5A (Rab5), GGC-RAB5B (Rab5), GGC-RAB5C (Rab5)
  GGC-RAB5A (Rab5): with S-geranylgeranyl-L-cysteine at 212, S-geranylgeranyl-L-cysteine at 213
  GGC-RAB5B (Rab5): with S-geranylgeranyl-L-cysteine at 212, S-geranylgeranyl-L-cysteine at 213
  GGC-RAB5C (Rab5): with S-geranylgeranyl-L-cysteine at 213, S-geranylgeranyl-L-cysteine at 214
  PI(4)P:p-T156 AP-2:ITSNs:EPS15:REPS1:SGIP1:NECAPs:AAK1:CLASP proteins:cargo:F-BAR proteins:BAR domain proteins:ARP2/3 complex:WASL:f-actin:HIP dimers:DNM:GDP:SYNJs:auxilin (as a complex) = complex of PI(4)P:p-T156 AP-2:ITSNs:EPS15:REPS1:SGIP1:NECAPs:AAK1:CLASP proteins:cargo:F-BAR proteins:BAR domain proteins:ARP2/3 complex:WASL:f-actin:HIP dimers:DNM:GDP:SYNJs:auxilin, GGC-RAB5:GDP:GAPVD1
References, PMID: 16103228, 25341920, 15895077, 9427626, 18981233, 10559924, 21445324, 16410077, 2115402, 19603039

Genes (sub-pathways included) (92): AP-1-2beta, AP-2alpha, AP-2mu, AP-2sigma, Amph, Arp2, Arp3, Arpc1, Arpc2, Arpc3A, Arpc4, Arpc5, Arr1, Arr2, CG10505, CG11898, CG12290, CG31528, CG31792, CG31793, CG32683, CG4880, CG7565, CG7627, CG8176, CG9132, CG9270, CSN1b, CSN3, CSN4, CSN5, CSN6, CSN7, CSN8, Cbl, Chc, Cip4, Clc, Dap160, Egfr, EndoA, Eps-15, Gapvd1, Hip1, Hrs, Lerp, Mrp4, Mrp5, Nedd8, Ocrl, Octbeta1R, Octbeta2R, Octbeta3R, PIP5K59B, Pi3K68D, Rab5, Reps, RpL40, RpS27A, SH3PX1, Stam, Syb, Synd, Synj, Syt1, Syt4, Sytalpha, Sytbeta, Torsin, Ubi-p5E, Ubi-p63E, Ubqn, VAChT, Vamp7, alien, cindr, cue, drk, drongo, krz, l(2)03659, lap, lqf, mAChR-A, mAChR-B, nSyb, nebu, rdog, rgn, shi, sktl, stnB

Pathway: Clathrin-mediated endocytosis
Reactome R-DME-8856828

Part of: Membrane Trafficking
Child pathways:
- Cargo recognition for clathrin-mediated endocytosis

References, PMID: 19696798, 15339664, 22233676, 23637288, 26829388, 26042225, 16903783, 20059951, 21779028, 27092250, 12353027, 16516836, 24789820, 23891661, 24581490, 19296720, 26246598, 21445324, 25085911, 21447041, 8552632, 26403691, 17620409, 9736607, 8953040, 19754444, 19458185, 26872272, 20428113, 24186068, 9092476, 19092055, 15703209, 23823722, 21613550, 1177317